EMBL GEMs Mycobacterium parmense DSM 44553: Citric Acid Cycle
Organism: Mycobacterium parmense DSM 44553
14 reactions and 22 genes.
The model file names no subsystems; reactions are grouped by the subsystem or pathway that their identifiers have in BiGG, VMH, KEGG or MetaCyc, so a group may be only a fragment of its pathway.

1. Oxoglutarate dehydrogenase (dihydrolipoamide S-succinyltransferase) (AKGDb), EC 2.3.1.61
   CoA + S Succinyldihydrolipoamide -> Succinyl-CoA + Dihydrolipoamide  (cytosol)
   Genes: WP_085271394.1

2. Succinyl-CoA synthetase (ADP-forming) (SUCOAS), EC 6.2.1.5
   ATP + CoA + Succinate <-> ADP + Phosphate + Succinyl-CoA  (cytosol)
   Genes: WP_085269842.1 and WP_085269843.1

3. Fumarate reductase (FRD3), EC 1.3.99.1
   2-Demethylmenaquinol 8 + Fumarate -> 2-Demethylmenaquinone 8 + Succinate  (cytosol)
   Genes: (WP_085270609.1 and WP_085270610.1 and WP_085270611.1 and WP_085270612.1) or (WP_085270610.1 and WP_085270611.1 and WP_085270612.1 and WP_085271443.1) or (WP_085270610.1 and WP_085270611.1 and WP_085270612.1 and WP_085271444.1)

4. Fumarase (FUM), EC 4.2.1.2
   Fumarate + H2O <-> L-Malate  (cytosol)
   Genes: WP_085269394.1

5. Malate dehydrogenase (MDH), EC 1.1.1.37
   L-Malate + NAD+ <-> H+ + NADH + Oxaloacetate  (cytosol)
   Genes: WP_085269259.1

6. Citrate synthase (CS), EC 2.3.3.3
   Acetyl-CoA + H2O + Oxaloacetate -> Citrate + CoA + H+  (cytosol)
   Genes: WP_085270082.1 or WP_085270084.1

7. Aconitase (ACONT), EC 4.2.1.3
   Citrate <-> Isocitrate  (cytosol)
   Genes: WP_085269623.1 or (WP_085267316.1 and WP_085267317.1)

8. Isocitrate dehydrogenase (NADP) (ICDHyr), EC 1.1.1.42
   Isocitrate + NADP+ <-> 2-Oxoglutarate + CO2 + NADPH  (cytosol)
   Genes: WP_085270907.1 or WP_085270908.1

9. 2 oxoglutarate decarboxylase (OXGDC), EC 4.1.1.71
   2-Oxoglutarate + H+ -> CO2 + Succinic semialdehyde  (cytosol)
   Genes: WP_085269442.1

10. Citrate lyase (CITL), EC 4.1.3.6
   Citrate -> Acetate + Oxaloacetate  (cytosol)
   Genes: WP_085268846.1

11. Malate dehydrogenase (ubiquinone 8 as acceptor) (MDH2)
   L-Malate + Ubiquinone-8 -> Oxaloacetate + Ubiquinol-8  (cytosol)
   Genes: WP_085269235.1

12. Malate dehydrogenase (menaquinone 8 as acceptor) (MDH3)
   L-Malate + Menaquinone 8 -> Menaquinol 8 + Oxaloacetate  (cytosol)
   Genes: WP_085269235.1

13. Fumarate reductase (FRD2)
   Fumarate + Menaquinol 8 -> Menaquinone 8 + Succinate  (cytosol)
   Genes: (WP_085270609.1 and WP_085270610.1 and WP_085270611.1 and WP_085270612.1) or (WP_085270610.1 and WP_085270611.1 and WP_085270612.1 and WP_085271443.1) or (WP_085270610.1 and WP_085270611.1 and WP_085270612.1 and WP_085271444.1)

14. Succinate dehydrogenase (SUCD1), EC 1.3.5.1
   FADH2 + Fumarate -> FAD + Succinate  (cytosol)
   Genes: WP_085270915.1 or (WP_085270609.1 and WP_085270610.1 and WP_085270611.1 and WP_085270612.1) or (WP_085270610.1 and WP_085270611.1 and WP_085270612.1 and WP_085271443.1) or (WP_085270610.1 and WP_085270611.1 and WP_085270612.1 and WP_085271444.1)